One subsystem of AGORA2 Streptococcus intermedius ATCC 27335, a genome-scale metabolic model of Streptococcus intermedius ATCC 27335, version 2.01: 22 reactions and 16 genes.

1. 1,4-beta-D-Glucan glucohydrolase, EC 3.2.1.21
   cellobiose + H2O → 2 D-glucose  (cytosol)
   Genes: HMPREF1654_RS03820 or HMPREF1654_RS09270
   MetaNetX MNXR6106

2. beta-glucosidase (methyl-alpha-D-glucoside), EC 3.2.1.21
   H2O + alpha-Methyl-D-glucoside ⇌ D-glucose + methanol  (cytosol)
   Genes: HMPREF1654_RS09270 or HMPREF1654_RS03820
   MetaNetX MNXR94312

3. beta-glucosidase, EC 3.2.1.21
   H2O + beta-Methylglucoside ⇌ D-glucose + methanol  (cytosol)
   Genes: HMPREF1654_RS09270 or HMPREF1654_RS03820
   MetaNetX MNXR94313

4. Sucrose:sucrose 1F-beta-D-fructosyltransferase
   2 Sucrose ⇌ 1F-beta-D-Fructosylsucrose + D-glucose  (cytosol)
   Genes: DQN42_RS02070 [WP_004234075.1] or HMPREF1654_RS00500

5. beta-fructofuranosidase, EC 3.2.1.26
   H2O + Sucrose 6-phosphate → D-Fructose + D-Glucose 6-phosphate  (cytosol)
   Genes: HMPREF1654_RS09315
   MetaNetX MNXR82862

6. glycogen synthase (ADPGlc), EC 2.4.1.21
   ADP alpha-D-glucoside(2-) → ADP + Glycogen + H+  (cytosol)
   Genes: HMPREF1654_RS04750
   MetaNetX MNXR80378

7. glycogen phosphorylase
   Glycogen + phosphate → D-Glucose 1-phosphate  (cytosol)
   Genes: (HMPREF1654_RS08440 or glgP [WP_003077142.1]) or HMPREF1654_RS04755
   MetaNetX MNXR93939

8. 3 phospho D glyceroyl phosphate alpha D glucose 1 phosphate 6 phosphotransferase
   3-Phospho-D-glyceroyl phosphate + D-Glucose 1-phosphate ⇌ 3-Phospho-D-glycerate + Alpha-D-Glucose 1,6-bisphosphate  (cytosol)
   Genes: HMPREF1654_RS05025
   MetaNetX MNXR33785

9. Maltodextrin phosphorylase (maltopentaose), EC 2.4.1.1
   maltopentaose + phosphate ⇌ D-Glucose 1-phosphate + Maltotetraose  (cytosol)
   Genes: glgP [WP_003077142.1] or HMPREF1654_RS08440
   MetaNetX MNXR83380

10. Maltodextrin phosphorylase (maltohexaose), EC 2.4.1.1
   Maltohexaose + phosphate ⇌ D-Glucose 1-phosphate + maltopentaose  (cytosol)
   Genes: glgP [WP_003077142.1] or HMPREF1654_RS08440
   MetaNetX MNXR39735

11. Maltodextrin phosphorylase (maltoheptaose), EC 2.4.1.1
   maltoheptaose + phosphate ⇌ D-Glucose 1-phosphate + Maltohexaose  (cytosol)
   Genes: glgP [WP_003077142.1] or HMPREF1654_RS08440
   MetaNetX MNXR39736

12. Amylomaltase (maltohexaose), EC 2.4.1.25
   Maltose + Maltohexaose → D-glucose + maltoheptaose  (cytosol)
   Genes: HMPREF1654_RS08435
   MetaNetX MNXR94166

13. Amylomaltase (maltopentaose), EC 2.4.1.25
   Maltose + maltopentaose → D-glucose + Maltohexaose  (cytosol)
   Genes: HMPREF1654_RS08435
   MetaNetX MNXR94165

14. Amylomaltase (maltotetraose), EC 2.4.1.25
   Maltose + Maltotetraose → D-glucose + maltopentaose  (cytosol)
   Genes: HMPREF1654_RS08435
   MetaNetX MNXR94164

15. maltose-6-phosphate hydrolase, EC 3.2.1.122
   H2O + Maltose 6-phosphate → D-Glucose 6-phosphate + D-glucose  (cytosol)
   MetaNetX MNXR93691

16. Maltodextrin Glucosidase (Maltotriose), EC 3.2.1.20
   H2O + maltotriose → D-glucose + Maltose  (cytosol)
   MetaNetX MNXR101619

17. Amylomaltase (maltotriose), EC 2.4.1.25
   Maltose + maltotriose → D-glucose + Maltotetraose  (cytosol)
   Genes: HMPREF1654_RS08435
   MetaNetX MNXR94163

18. Alpha-Glucosidase, EC 3.2.1.20
   H2O + Maltose → 2 D-glucose  (cytosol)
   Genes: DQN42_RS03275 [WP_004233768.1] or HMPREF1654_RS01665
   KEGG R00028; MetaNetX MNXR101350

19. maltose O-acetyltransferase, EC 2.3.1.79
   Acetyl-CoA + Maltose ⇌ Acetyl-maltose + CoA  (cytosol)
   Genes: HMPREF1654_RS06120
   MetaNetX MNXR3392

20. pullulane hydrolysis by alpha-1,6 pullulanase and alpha-amylase, EC 3.2.1.41
   399 H2O + pullulan (n=1200 repeat units, alpha-1,4 and alph-1,6 bounds) → 400 maltotriose  (extracellular space)

21. trehalose-6-phosphate hydrolase, EC 3.2.1.93
   H2O + alpha,alpha-Trehalose 6-phosphate → D-Glucose 6-phosphate + D-glucose  (cytosol)
   Genes: HMPREF1654_RS00860
   MetaNetX MNXR93690

22. UDPglucose Pyrophosphohydrolase, EC 3.6.1.45, 3.6.1.8, 3.6.1.9
   H2O + UDPglucose → D-Glucose 1-phosphate + 2 H+ + UMP  (cytosol)
   Genes: WP_016670416.1
   KEGG R00287; MetaNetX MNXR105070

Genes: HMPREF1654_RS08435, HMPREF1654_RS03820, HMPREF1654_RS09270, HMPREF1654_RS09315, HMPREF1654_RS05025, HMPREF1654_RS08440, glgP, HMPREF1654_RS04755, HMPREF1654_RS04750, DQN42_RS03275, HMPREF1654_RS01665, HMPREF1654_RS06120, DQN42_RS02070, HMPREF1654_RS00500, HMPREF1654_RS00860, WP_016670416.1

Subsystem: Starch and sucrose metabolism